Organism: Carpinus fangiana
Source: MapMan bin assignment (PLAZA 5.0)

Genes assigned to this bin (2):
- Cfa009302
- Cfa022335

MapMan bin: Protein translocation > endoplasmic reticulum > co-translational insertion system > SRP (signal recognition particle) complex > component SRP72
Identifier: 23.3.1.1.2
Parent bin: Protein translocation > endoplasmic reticulum > co-translational insertion system > SRP (signal recognition particle) complex
